unsaturated, even numbered fatty acid β-oxidation

Organism: Kalanchoe fedtschenkoi
Source: KfedtschenkoiCyc enzyme list, placed on PMN pathways by enzyme name (computationally predicted pathway/genome database)

Reactions in order:
1. a 2,3,4-saturated (3R)-3-hydroxyacyl-CoA <=> a 2,3,4-saturated (3S)-3-hydroxyacyl-CoA (EC 5.1.2.3; OHBUTYRYL-COA-EPIM-RXN)
   enzyme: 3-hydroxybutyryl-CoA epimerase, encoded by Kaladp0018s0279, Kaladp0058s0164, Kaladp0022s0177
2. a 2,3,4-saturated (3R)-3-hydroxyacyl-CoA => a (2E)-2-enoyl-CoA + H2O (EC 4.2.1.119; RXN-7699)
   enzyme: D-specific enoyl-CoA hydratase, encoded by Kaladp0098s0159, Kaladp0076s0173, Kaladp0076s0170, Kaladp0016s0120
3. a (2E,4Z)-2,4-dienoyl-CoA + NADPH + H+ => a (3E)-3-enoyl-CoA + NADP+ (EC 1.3.1.124; RXN-7835)
   enzyme: 2,4-dienoyl-CoA reductase, encoded by Kaladp0010s0228, Kaladp0038s0072
4. a (3E)-3-enoyl-CoA <=> a (2E)-2-enoyl-CoA (EC 5.3.3.8; RXN-7836)
   enzyme: enoyl-CoA isomerase, encoded by Kaladp0018s0279, Kaladp0101s0055, Kaladp0058s0164, Kaladp0022s0177, Kaladp0082s0006, Kaladp0082s0186, Kaladp0062s0098
5. a (2E)-2-enoyl-CoA + H2O <=> a 2,3,4-saturated (3S)-3-hydroxyacyl-CoA (EC 4.2.1.17; ENOYL-COA-HYDRAT-RXN)
   enzyme: enoyl-CoA hydratase, encoded by Kaladp0018s0279, Kaladp0058s0164, Kaladp0055s0087, Kaladp0022s0177
   follows step 2

Genes (14): Kaladp0018s0279, Kaladp0058s0164, Kaladp0022s0177, Kaladp0098s0159, Kaladp0076s0173, Kaladp0076s0170, Kaladp0016s0120, Kaladp0010s0228, Kaladp0038s0072, Kaladp0101s0055, Kaladp0082s0006, Kaladp0082s0186, Kaladp0062s0098, Kaladp0055s0087

Identifier: PWY-5138
Synonyms: fatty acid β-oxidation IV (unsaturated, even number)
Pathway class: Fatty Acid Degradation
Evidence in the reference record: computational

Summary (from the reference record of this pathway):
Some of the most prevalent fatty acids in lipid storage tissues, such as linoleate and α-linolenate, contain cis-double bonds on even-numbered carbons. When such fatty acids are processed by the first enzyme of the core β-oxidation pathway, short-chain acyl-CoA oxidase (see fatty acid β-oxidation II (peroxisome)), they are converted into a (2E,4Z)-2,4-dienoyl-CoA. This intermediate cannot proceed directly through the core β-oxidation pathway, and must be processed via either of two alternative routes. In the first route a (2E,4Z)-2,4-dienoyl-CoA enters the so called reductase/isomerase pathway, which involves the enzymes 2,4-dienoyl-CoA reductase and delta-3, delta2-enoyl-CoA isomerase. In this route the dienoyl-CoA is converted to a (2E)-2-enoyl-CoA, which can be processed further by the core β-oxidation pathway. Alternatively, a (2E,4Z)-2,4-dienoyl-CoA can be converted to a (2Z)-2-enoyl-CoA through one more cycle of core beta-oxidation pathway. A cis-2-enoyl-CoA cannot be completely degraded via the core β-oxidation pathway since its hydratation yields a 2,3,4-saturated (3R)-3-hydroxyacyl-CoA which is not a substrate for ENZRXN-12592. Thus, the D-3-hydroxyacyl-CoA enters the so called epimerase pathway that involves converting a 2,3,4-saturated (3R)-3-hydroxyacyl-CoA to a 2,3,4-saturated (3S)-3-hydroxyacyl-CoA by ENZRXN-12606. Alternatively, this conversion can be performed by two stereo-specific enoyl-CoA hydratases. The L-3-hydroxyacyl-CoA then returns to the core β-oxidation pathway for complete degradation. The ENZRXN-12609 and ENZRXN-12606 activities, together with two enzyme activities also found in the core β-oxidation pathway, namely ENZRXN-12601 (2-enoyl-CoA hydratase I) and ENZRXN-12592, are attributed to a single multifunctional protein (MFP). Studies in Cucumis sativus cotyledon suggested the epimerase pathway is much more effective than the reductase/isomerase pathway [PMID 1879422], whereas studies in Arabidopsis thaliana indicated that both pathways have a similar contribution [PMID 11080293].
